Pathway: Pentose and glucuronate interconversions - Pseudomonas taetrolens
KEGG pathway ptae00040
Organism: Pseudomonas taetrolens (Prokaryotes > Bacteria > other Gammaproteobacteria > Pseudomonas)
Genes are placed on KEGG's reference pathway by orthology. The organism may not use every step.
Class: Metabolism > Carbohydrate metabolism

[Reactions]
  UDP-glucose <=> UDP-glucuronate. UDP-glucose + H2O + 2 NAD+ <=> UDP-glucuronate + 2 NADH + 2 H+ (R00286, EC 1.1.1.22). Catalysed by UDPglucose 6-dehydrogenase: ywqF (NCTC10697_02211).
  D-Xylulose <=> D-Xylulose 5-phosphate. ATP + D-Xylulose <=> ADP + D-Xylulose 5-phosphate (R01639, EC 2.7.1.17). Catalysed by xylulokinase: mtlY (NCTC10697_02192).
  D-Glucose 1-phosphate => UDP-glucose. UTP + D-Glucose 1-phosphate <=> Diphosphate + UDP-glucose (R00289, EC 2.7.7.9). Catalysed by UTP--glucose-1-phosphate uridylyltransferase: gtaB (NCTC10697_02366).
  D-Xylonate <=> 2-Dehydro-3-deoxy-D-xylonate. D-Xylonate <=> 2-Dehydro-3-deoxy-D-xylonate + H2O (R02429, EC 4.2.1.82). Catalysed by xylonate dehydratase: ilvD_3 (NCTC10697_03293).
  2,5-Dioxopentanoate => 2-Oxoglutarate. 2,5-Dioxopentanoate + NADP+ + H2O <=> 2-Oxoglutarate + NADPH + H+ (R00264, EC 1.2.1.26). Catalysed by 2,5-dioxopentanoate dehydrogenase: aldH_1 (NCTC10697_01418), aldH_2 (NCTC10697_01739), aldH_3 (NCTC10697_01957), aldH_4 (NCTC10697_02008), aldH_6 (NCTC10697_02678).
  2,5-Dioxopentanoate => 2-Oxoglutarate. 2,5-Dioxopentanoate + NAD+ + H2O <=> 2-Oxoglutarate + NADH + H+ (R11768, EC 1.2.1.-). Catalysed by alpha-ketoglutaric semialdehyde dehydrogenase: aldHT (NCTC10697_03878).
  D-Ribulose 5-phosphate <=> D-Xylulose 5-phosphate (R01529, EC 5.1.3.1). Catalysed by ribulose-phosphate 3-epimerase: rpe (NCTC10697_00473).
